L-lysine biosynthesis via DAP pathway in Candidatus Nitrososphaera evergladensis SR1

Class: Amino-acid biosynthesis. Proteins placed by automatic annotation (unreviewed entries).

Sub-pathway: (S)-tetrahydrodipicolinate from L-aspartate
Step 1 of 4: aspartate kinase (EC 2.7.2.4). Genes: NTE_00933 (A0A075MUM1)
  L-aspartate + ATP = 4-phospho-L-aspartate + ADP [RHEA:23776]

Not placed at a step:
Other members. Genes: NTE_03113 (A0A075MWX0)
